G2/M Transition

Organism: Gallus gallus
Source: Reactome R-GGA-69275; GO: G2/M transition of mitotic cell cycle (GO:0000086)

Inferred computationally, by protein orthology, from the curated human pathway; names of forms and residue numbers follow that pathway's proteins.

Evidence (PubMed): 9914175, 10740819, 23223895, 18497029

Parent pathway: Mitotic G2-G2/M phases
Child pathways:
- Cyclin A/B1/B2 associated events during G2/M transition
- Regulation of PLK1 Activity at G2/M Transition
- Polo-like kinase mediated events
- Centrosome maturation
- The role of GTSE1 in G2/M progression after G2 checkpoint
- Interaction between PHLDA1 and AURKA
- AURKA Activation by TPX2
- FBXL7 down-regulates AURKA during mitotic entry and in early mitosis

Participating genes (sub-pathways included) (128): ACTR1A, ADRM1, AKAP9, ALMS1, AURKB, BORA, CCNA1, CCNA2, CCNB2, CCNH, CCP110, CDC25A, CDC2L1, CDK1, CDK2, CDK5RAP2, CDK7, CDKN1A, CENPJ, CEP131, CEP135, CEP152, CEP164, CEP192, CEP250, CEP290, CEP41, CEP43, CEP57, CEP63, CEP70, CEP76, CEP78, CETN2, CKAP5, CLASP1, CSNK1D, CSNK1E, CUL1, DCTN1, DCTN2, DCTN3, DYL2, DYNC1H1, DYNC1I2, FBXL7, FOPNL, FOXM1, FZR1, GTSE1, HAUS1, HAUS2, HAUS3, HAUS6, HAUS8, HJURP, HMMR, HSP90AA1, HSP90AB1, LOC420480, MIS18BP1, MNAT1, MZT1, MZT2B, NDE1, NEDD1, NEK2, NME7, ODF2, OPTN, PAFAH1B1, PCM1, PCNT, PHLDA1, PLK1, PLK4, PPP1CB, PPP1R12A, PPP1R12B, PRKAR2B, PSMA1, PSMA2, PSMA5, PSMA6, PSMA7, PSMB1, PSMB4, PSMC1, PSMC3, PSMC5, PSMC6, PSMD1, PSMD11, PSMD12, PSMD13, PSMD14, PSMD2, PSMD3, PSMD6, PSMD7, PSMD8, RAB8A, RBX1, RCJMB04_2j13, RCJMB04_6b22, RNF219, RPS27A, SDCCAG8, SFI1, SGO1, TICRR, TPX2, TTC9, TUB4A, TUBA1A, TUBB4B, TUBG1, TUBGCP2, TUBGCP3, TUBGCP4, TUBGCP5, TUBGCP6, UBA52, WEE1, WTIP, YWHAE, YWHAG, cpsmb7